Cell cycle organisation > DNA replication > elongation > DNA-tracking platform > sliding clamp protein (PCNA)
Spirodela polyrhiza, MapMan bin assignment (PLAZA 5.0)

Identifier: 13.2.3.4.1
Parent bin: Cell cycle organisation > DNA replication > elongation > DNA-tracking platform

Genes assigned to this bin (1):
- Spipo6G0076000
